Pathway: Histidine metabolism - Peribacillus psychrosaccharolyticus
KEGG pathway ppsr00340
Organism: Peribacillus psychrosaccharolyticus (Prokaryotes > Bacteria > Bacilli > Peribacillus)
Derived from the reference map by orthology, which does not show that the pathway is active here.
Class: Metabolism > Amino acid metabolism

[Histidine biosynthesis, PRPP => histidine (module M00026, complete in this genome)]
1) 5-Phospho-alpha-D-ribose 1-diphosphate <=> 1-(5-Phospho-D-ribosyl)-ATP. 1-(5-Phospho-D-ribosyl)-ATP + Diphosphate <=> ATP + 5-Phospho-alpha-D-ribose 1-diphosphate (R01071, EC 2.4.2.17). Catalysed by ATP phosphoribosyltransferase: I6J18_16365; ATP phosphoribosyltransferase regulatory subunit: I6J18_16360.
2) 1-(5-Phospho-D-ribosyl)-ATP => Phosphoribosyl-AMP. 1-(5-Phospho-D-ribosyl)-ATP + H2O <=> Phosphoribosyl-AMP + Diphosphate (R04035, EC 3.6.1.31). Catalysed by phosphoribosyl-AMP cyclohydrolase / phosphoribosyl-ATP pyrophosphohydrolase: I6J18_16395.
3) Phosphoribosyl-AMP => 5-(5-Phospho-D-ribosylaminoformimino)-1-(5-phosphoribosyl)-imidazole-4-carboxamide. Phosphoribosyl-AMP + H2O <=> 5-(5-Phospho-D-ribosylaminoformimino)-1-(5-phosphoribosyl)-imidazole-4-carboxamide (R04037, EC 3.5.4.19). Catalysed by phosphoribosyl-AMP cyclohydrolase / phosphoribosyl-ATP pyrophosphohydrolase: I6J18_16395.
4) 5-(5-Phospho-D-ribosylaminoformimino)-1-(5-phosphoribosyl)-imidazole-4-carboxamide <=> N-(5'-Phospho-D-1'-ribulosylformimino)-5-amino-1-(5''-phospho-D-ribosyl)-4-imidazolecarboxamide (R04640, EC 5.3.1.16). Catalysed by phosphoribosylformimino-5-aminoimidazole carboxamide ribotide isomerase: hisA (I6J18_16385).
5) N-(5'-Phospho-D-1'-ribulosylformimino)-5-amino-1-(5''-phospho-D-ribosyl)-4-imidazolecarboxamide => D-erythro-1-(Imidazol-4-yl)glycerol 3-phosphate. N-(5'-Phospho-D-1'-ribulosylformimino)-5-amino-1-(5''-phospho-D-ribosyl)-4-imidazolecarboxamide + L-Glutamine <=> D-erythro-1-(Imidazol-4-yl)glycerol 3-phosphate + 1-(5'-Phosphoribosyl)-5-amino-4-imidazolecarboxamide + L-Glutamate (R04558, EC 4.3.2.10). Catalysed by imidazole glycerol-phosphate synthase subunit HisF: hisF (I6J18_16390); imidazole glycerol-phosphate synthase subunit HisH: hisH (I6J18_16380).
6) D-erythro-1-(Imidazol-4-yl)glycerol 3-phosphate => 3-(Imidazol-4-yl)-2-oxopropyl phosphate. D-erythro-1-(Imidazol-4-yl)glycerol 3-phosphate <=> 3-(Imidazol-4-yl)-2-oxopropyl phosphate + H2O (R03457, EC 4.2.1.19). Catalysed by imidazoleglycerol-phosphate dehydratase: hisB (I6J18_16375).
7) 3-(Imidazol-4-yl)-2-oxopropyl phosphate <=> L-Histidinol phosphate. L-Histidinol phosphate + 2-Oxoglutarate <=> 3-(Imidazol-4-yl)-2-oxopropyl phosphate + L-Glutamate (R03243, EC 2.6.1.9). Catalysed by histidinol-phosphate aminotransferase: I6J18_21675.
8) L-Histidinol phosphate => L-Histidinol. L-Histidinol phosphate + H2O <=> L-Histidinol + Orthophosphate (R03013, EC 3.1.3.15). Catalysed by histidinol-phosphatase (PHP family): I6J18_05380, hisJ (I6J18_18365).
9) L-Histidinol => L-Histidinal. L-Histidinol + NAD+ <=> L-Histidinal + NADH + H+ (R03012, EC 1.1.1.23). Catalysed by histidinol dehydrogenase: hisD (I6J18_16370).
10) L-Histidinal => L-Histidine. L-Histidinal + H2O + NAD+ <=> L-Histidine + NADH + H+ (R01163, EC 1.1.1.23). Catalysed by histidinol dehydrogenase: hisD.

[Histidine degradation, histidine => N-formiminoglutamate => glutamate (module M00045, partly present)]
1) L-Histidine => Urocanate. L-Histidine <=> Urocanate + Ammonia (R01168, EC 4.3.1.3). Catalysed by histidine ammonia-lyase: hutH (I6J18_03610).
2) Urocanate => 4-Imidazolone-5-propanoate. 4-Imidazolone-5-propanoate <=> Urocanate + H2O (R02914, EC 4.2.1.49). Catalysed by urocanate hydratase: hutU (I6J18_03615).
3) 4-Imidazolone-5-propanoate => N-Formimino-L-glutamate. 4-Imidazolone-5-propanoate + H2O <=> N-Formimino-L-glutamate (R02288, EC 3.5.2.7). Catalysed by imidazolonepropionase: I6J18_03620.
4) N-Formimino-L-glutamate => N-Formyl-L-glutamate. Reaction R02286. No gene is listed for this step.
5) N-Formyl-L-glutamate => L-Glutamate. Reaction R00525. No gene is listed for this step.

[Further reactions]
- Imidazole-4-acetaldehyde => Imidazole-4-acetate. Imidazole-4-acetaldehyde + NAD+ + H2O <=> Imidazole-4-acetate + NADH + H+ (R04065, EC 1.2.1.3). Catalysed by aldehyde dehydrogenase (NAD+): I6J18_08050, I6J18_17600, I6J18_23005.

[Modules complete in this genome]
- Histidine biosynthesis, PRPP => histidine (M00026)
